One subsystem of EMBL GEMs Sporosarcina koreensis S K12, a genome-scale metabolic model of Sporosarcina koreensis S K12: 3 reactions and 3 genes.
The model file names no subsystems; reactions are grouped by the subsystem or pathway that their identifiers have in BiGG, VMH, KEGG or MetaCyc, so a group may be only a fragment of its pathway.

reaction | equation | compartment | EC | gene rule | PMID
Pyruvate carboxylase | ATP + Bicarbonate + Pyruvate => ADP + H+ + Oxaloacetate + Phosphate | cytosol | 6.4.1.1 | WP_040286947.1 or WP_040286970.1 | -
Pyruvate dehydrogenase (dihydrolipoamide dehydrogenase) reversible | NAD+ + Dihydrolipoamide => H+ + NADH + Lipoamide | cytosol | 1.8.1.4 | WP_040286981.1 | -
Oxoglutarate dehydrogenase (lipoamide) | 2-Oxoglutarate + H+ + Lipoamide <=> CO2 + S Succinyldihydrolipoamide | cytosol | 1.2.4.2 | - | -

Subsystem: TCA cycle